External stimuli response > light > UV-A/blue light > cryptochrome-mediated photoperception > cryptochrome-signalling inhibitor (BIC)
Lonicera japonica, MapMan bin assignment (PLAZA 5.0)

Identifier: 26.1.2.1.3
Parent bin: External stimuli response > light > UV-A/blue light > cryptochrome-mediated photoperception

Genes assigned to this bin (3):
- Lj2C136T9
- Lj2C136T8
- Lj3P997T43
